A KEGG organism pathway
Organism: Rhodococcus pseudokoreensis (Prokaryotes > Bacteria > Actinomycetota > Rhodococcus)
Projected from a reference pathway through KEGG orthologs, so not all of it need apply to this organism.

[Reactions]
- Formamide => Ammonia. Formamide + H2O <=> Formate + Ammonia (R00524, EC 3.5.1.49). Catalysed by formamidase: JWS13_34755.
- alpha-Aminopropiononitrile => Alanine. alpha-Aminopropiononitrile + 2 H2O <=> Alanine + Ammonia (R03542, EC 3.5.5.1). Catalysed by nitrilase: JWS13_19385.
- gamma-Amino-gamma-cyanobutanoate => Glutamate. gamma-Amino-gamma-cyanobutanoate + 2 H2O <=> Glutamate + Ammonia (R01887, EC 3.5.5.1). Catalysed by nitrilase: JWS13_19385.
- L-Asparagine => L-Aspartate. L-Asparagine + H2O <=> L-Aspartate + Ammonia (R00485, EC 3.5.1.1). Catalysed by L-asparaginase: JWS13_20885.
- 3-Cyano-L-alanine => gamma-Glutamyl-beta-cyanoalanine. 3-Cyano-L-alanine + L-Glutamate <=> gamma-Glutamyl-beta-cyanoalanine + H2O (R03970, EC 2.3.2.2). Catalysed by gamma-glutamyltranspeptidase / glutathione hydrolase: JWS13_21265, ggt (JWS13_21890).
- 3-Aminopropiononitrile => gamma-Glutamyl-beta-aminopropiononitrile. 3-Aminopropiononitrile + L-Glutamate <=> gamma-Glutamyl-beta-aminopropiononitrile + H2O (R03971, EC 2.3.2.2). Catalysed by gamma-glutamyltranspeptidase / glutathione hydrolase: JWS13_21265, ggt.
- Dhurrin => (S)-4-Hydroxymandelonitrile. Dhurrin + H2O <=> (S)-4-Hydroxymandelonitrile + beta-D-Glucose (R10035, EC 3.2.1.21). Catalysed by beta-glucosidase: JWS13_41055.
- Glycine <=> L-Serine. 5,10-Methylenetetrahydrofolate + Glycine + H2O <=> Tetrahydrofolate + L-Serine (R00945, EC 2.1.2.1). Catalysed by glycine hydroxymethyltransferase: JWS13_11880, JWS13_29260, JWS13_36520.
- Prunasin => Mandelonitrile. Prunasin + H2O <=> Mandelonitrile + D-Glucose (R02558, EC 3.2.1.21). Catalysed by beta-glucosidase: JWS13_41055.
- Amygdalin => Prunasin. Prunasin + D-Glucose <=> Amygdalin + H2O (R02985, EC 3.2.1.21). Catalysed by beta-glucosidase: JWS13_41055.
- Lotaustralin => (2R)-2-Hydroxy-2-methylbutanenitrile. Lotaustralin + H2O <=> (2R)-2-Hydroxy-2-methylbutanenitrile + beta-D-Glucose (R10039, EC 3.2.1.21). Catalysed by beta-glucosidase: JWS13_41055.
- Linamarin => Acetone cyanohydrin. Linamarin + H2O <=> Acetone cyanohydrin + beta-D-Glucose (R10040, EC 3.2.1.21). Catalysed by beta-glucosidase: JWS13_41055.

Name of this pathway: Cyanoamino acid metabolism - Rhodococcus pseudokoreensis
KEGG pathway rpsk00460
Class: Metabolism > Metabolism of other amino acids
